Organism: Pan paniscus
Source: Rat Genome Database Pathway Ontology annotations
Evidence codes: ISO sequence orthology

Genes annotated directly: ISO from SMPDB (60):
CACNB1, ATP1A1, TNNI3, TPM2, ATP1A3, SLC8A1, DLG1, KCNJ3, SNTB1, MYLK, ATP1B3, KCNJ4, CACNA1H, KCNJ5, KCNE1, ATP1A4, TNNI2, SCN5A, PRKAR1A, KCNA5, SNTB2, ADRB1, CHRM2, HCN4, AGTR1,
TNNT2, ATP1A2, TNNT1, KCNJ11, ALG10B, KCNH2, ATP1B2, KCNK1, CALM1, KCND3, CACNA1C, CACNA2D2, ABCC9, TPM1, KCNIP2, KCNQ1, PLN, TNNI1, TNNC2, PRKACA, FXYD2, KCNJ2, ATP2A2, ATP1B1, ATP1B4,
ITPR1, TNNC1, TNNT3, KCNE2, ABCC8, PLCB1, CACNA1G, SNTA1, KCNJ8, RYR2

Pathway: acebutolol pharmacodynamics pathway
The pathway of acebutolol-target interaction and of the biochemical or physiological responses to drug. The drug is a selective antagonist of beta adrenergic type 1 receptor. Genetic variations can cause differences in the response of the organism to the drug.
Identifier: PW:0002171
Parent terms: is a acebutolol drug pathway
